FMN biosynthesis in Sphingobacterium cellulitidis

Class: Cofactor biosynthesis. Proteins placed by automatic annotation (unreviewed entries).

Sub-pathway: FMN from riboflavin (ATP route)
Step 1 of 1: riboflavin kinase (EC 2.7.1.26); FAD synthase (EC 2.7.7.2). Genes: ribF (GCM10011516_32510, A0A8H9G5H8)
  riboflavin + ATP = FMN + ADP + H(+) [RHEA:14357]
  FMN + ATP + H(+) = FAD + diphosphate [RHEA:17237]
